L-methionine biosynthesis via de novo pathway in Halorubrum sodomense

Class: Amino-acid biosynthesis. Proteins placed by automatic annotation (unreviewed entries).

Sub-pathway: L-homoserine from L-aspartate
Step 1 of 3: aspartate kinase (EC 2.7.2.4). Genes: SAMN04487937_0039 (A0A1I6FJT8)
  L-aspartate + ATP = 4-phospho-L-aspartate + ADP [RHEA:23776]

Sub-pathway: O-acetyl-L-homoserine from L-homoserine
Step 1 of 1: homoserine O-acetyltransferase (EC 2.3.1.31). Genes: metXA (SAMN04487937_0298, A0A1I6FKJ0)
  L-homoserine + acetyl-CoA = O-acetyl-L-homoserine + CoA [RHEA:13701]

Not placed at a step:
Other members. Genes: SAMN04487937_1150 (A0A1I6FSU3)
